Styrene degradation in Burkholderia sp. (strain CCGE1003)
Subsystem of Path2Models BMID000000141562, a genome-scale metabolic model of Burkholderia sp. (strain CCGE1003). It holds 9 reactions and 33 genes.
The model assigns no subsystems; reactions are grouped by the KEGG pathway of their KEGG reaction, so a group may be only a fragment of its pathway. Arrows are two-way because the pipeline did not curate directions.

1. Homogentisate:oxygen 1,2-oxidoreductase (decyclizing), EC 1.13.11.5
   H(+) + 4-maleylacetoacetate <-> homogentisate + dioxygen  (intracellular)
   Genes: BC1003_0502 or MetaCyc_GBXV_507_MONOMER

2. Phenylacetaldehyde:NAD+ oxidoreductase, EC 1.2.1.39, 1.2.1.5
   H2O + phenylacetaldehyde + NAD(+) <-> 2 H(+) + NADH(2-) + phenylacetate  (intracellular)
   Genes: BC1003_3866

3. 2-phenylacetamide amidohydrolase, EC 3.5.1.4
   H(+) + H2O + 2-phenylacetamide <-> H(+) + NH4(+) + phenylacetate  (intracellular)
   Genes: BC1003_0145 or BC1003_3887

4. phenylacetonitrile aminohydrolase, EC 3.5.5.1
   2 H2O + phenylacetonitrile <-> NH4(+) + phenylacetate  (intracellular)
   Genes: BC1003_0453

5. R05551, EC 3.5.1.4, 3.5.1.49
   H2O + acrylamide <-> acrylate + NH4(+)  (intracellular)
   Genes: BC1003_0145 or BC1003_3887 or MetaCyc_GBXV_3650_MONOMER or MetaCyc_GBXV_3683_MONOMER or MetaCyc_GBXV_3956_MONOMER or MetaCyc_GBXV_5321_MONOMER or MetaCyc_GBXV_5585_MONOMER or MetaCyc_GBXV_6053_MONOMER or MetaCyc_GBXV_147_MONOMER or MetaCyc_GBXV_590_MONOMER or MetaCyc_GBXV_683_MONOMER or MetaCyc_GBXV_688_MONOMER or MetaCyc_GBXV_1079_MONOMER or MetaCyc_GBXV_1747_MONOMER or MetaCyc_GBXV_2113_MONOMER or MetaCyc_GBXV_2680_MONOMER

6. Acrylonitrile aminohydrolase, EC 3.5.5.1, 3.5.5.5, 3.5.5.7
   H(+) + 2 H2O + acrylonitrile <-> H(+) + acrylate + NH4(+)  (intracellular)
   Genes: BC1003_4453 or BC1003_5798

7. 4-Maleylacetoacetate cis-trans-isomerase, EC 5.2.1.2
   4-maleylacetoacetate <-> 4-fumarylacetoacetate(2-)  (intracellular)
   Genes: MetaCyc_GBXV_306_MONOMER

8. 4-fumarylacetoacetate fumarylhydrolase, EC 3.7.1.2
   H2O + 4-fumarylacetoacetate(2-) <-> H(+) + acetoacetate + fumarate(2-)  (intracellular)
   Genes: BC1003_0221 or BC1003_0503 or BC1003_5911 or MetaCyc_GBXV_4154_MONOMER or MetaCyc_GBXV_4366_MONOMER or MetaCyc_GBXV_6012_MONOMER or MetaCyc_GBXV_224_MONOMER or MetaCyc_GBXV_305_MONOMER or MetaCyc_GBXV_508_MONOMER or MetaCyc_GBXV_5996_MONOMER

9. acrylamide hydro-lyase, EC 4.2.1.66, 4.2.1.84
   H2O + acrylonitrile <-> acrylamide  (intracellular)

Genes: BC1003_0502, MetaCyc_GBXV_507_MONOMER, BC1003_0221, BC1003_0503, BC1003_5911, MetaCyc_GBXV_4154_MONOMER, MetaCyc_GBXV_4366_MONOMER, MetaCyc_GBXV_6012_MONOMER, MetaCyc_GBXV_224_MONOMER, MetaCyc_GBXV_305_MONOMER, MetaCyc_GBXV_508_MONOMER, MetaCyc_GBXV_5996_MONOMER, BC1003_3866, BC1003_0145, BC1003_3887, BC1003_0453, MetaCyc_GBXV_3650_MONOMER, MetaCyc_GBXV_3683_MONOMER, MetaCyc_GBXV_3956_MONOMER, MetaCyc_GBXV_5321_MONOMER, MetaCyc_GBXV_5585_MONOMER, MetaCyc_GBXV_6053_MONOMER, MetaCyc_GBXV_147_MONOMER, MetaCyc_GBXV_590_MONOMER, MetaCyc_GBXV_683_MONOMER, MetaCyc_GBXV_688_MONOMER, MetaCyc_GBXV_1079_MONOMER, MetaCyc_GBXV_1747_MONOMER, MetaCyc_GBXV_2113_MONOMER, MetaCyc_GBXV_2680_MONOMER, BC1003_4453, BC1003_5798, MetaCyc_GBXV_306_MONOMER